One subsystem of KBase model GCF_001188915.1, a genome-scale metabolic model of Staphylococcus schleiferi: 17 reactions and 10 genes.
The model file names no subsystems; reactions are grouped by the subsystem or pathway that their identifiers have in BiGG, VMH, KEGG or MetaCyc, so a group may be only a fragment of its pathway.

1. (2S,3S)-3-hydroxy-2-methylbutanoyl-CoA:NAD+ oxidoreductase, EC 1.1.1.178, 1.1.1.35
   NAD + 2-methyl-3-hydroxy-butyryl-CoA ⇌ NADH + H+ + 2-Methylacetoacetyl-CoA  (cytosol)
   Genes: RN70_RS02740 and RN70_RS00485 and RN70_RS01600

2. acetyl-CoA:propanoyl-CoA 2-C-acetyltransferase, EC 2.3.1.16, 2.3.1.9
   Acetyl-CoA + Propionyl-CoA ⇌ CoA + 2-Methylacetoacetyl-CoA  (cytosol)
   Genes: RN70_RS01595 and RN70_RS11105

3. 2-methylpropanoyl-CoA:enzyme N6-(dihydrolipoyl)lysine S-(2-methylpropanoyl)transferase, EC 2.3.1.168
   Dihydrolipoamide + Isobutyryl-CoA ⇌ CoA + S-(2-Methylpropionyl)-dihydrolipoamide  (cytosol)
   Genes: RN70_RS06405

4. rxn07431, EC 1.2.4.4
   Lipoamide + 2-Methyl-1-hydroxypropyl-TPP ⇌ TPP + S-(2-Methylpropionyl)-dihydrolipoamide  (cytosol)
   Genes: RN70_RS06395 and RN70_RS06400

5. rxn07434, EC 1.2.4.4
   TPP + H+ + 3MOP → CO2 + 2-Methyl-1-hydroxybutyl-TPP  (cytosol)
   Genes: RN70_RS06395 and RN70_RS06400

6. rxn07435, EC 1.2.4.4
   Lipoamide + 2-Methyl-1-hydroxybutyl-TPP ⇌ TPP + S-(2-Methylbutanoyl)-dihydrolipoamide-E  (cytosol)
   Genes: RN70_RS06395 and RN70_RS06400

7. rxn07433, EC 1.2.4.4
   Lipoamide + 3-Methyl-1-hydroxybutyl-TPP ⇌ TPP + S-(3-Methylbutanoyl)-dihydrolipoamide-E  (cytosol)
   Genes: RN70_RS06395 and RN70_RS06400

8. rxn07430, EC 1.2.4.4
   TPP + H+ + 3-Methyl-2-oxobutanoate → CO2 + 2-Methyl-1-hydroxypropyl-TPP  (cytosol)
   Genes: RN70_RS06395 and RN70_RS06400

9. rxn07432, EC 1.2.4.4
   TPP + H+ + 4MOP → CO2 + 3-Methyl-1-hydroxybutyl-TPP  (cytosol)
   Genes: RN70_RS06395 and RN70_RS06400

10. 3-methylbutanoyl-CoA:enzyme N6-(dihydrolipoyl)lysine S-(3-methylbutanoyl)transferase, EC 2.3.1.168
   Dihydrolipoamide + Isovaleryl-CoA ⇌ CoA + S-(3-Methylbutanoyl)-dihydrolipoamide-E  (cytosol)
   Genes: RN70_RS06405

11. (S)-2-methylbutanoyl-CoA:enzyme N6-(dihydrolipoyl)lysine S-(2-methylbutanoyl)transferase, EC 2.3.1.168
   Dihydrolipoamide + 2-Methylbutyryl-CoA ⇌ CoA + S-(2-Methylbutanoyl)-dihydrolipoamide-E  (cytosol)
   Genes: RN70_RS06405

12. L-Isoleucine:2-oxoglutarate aminotransferase, EC 2.6.1.42
   2-Oxoglutarate + L-Isoleucine ⇌ L-Glutamate + 3MOP  (cytosol)
   Genes: RN70_RS11190

13. L-Valine:2-oxoglutarate aminotransferase, EC 2.6.1.42, 2.6.1.6
   2-Oxoglutarate + L-Valine ⇌ L-Glutamate + 3-Methyl-2-oxobutanoate  (cytosol)
   Genes: RN70_RS11190

14. L-Leucine:2-oxoglutarate aminotransferase, EC 2.6.1.42, 2.6.1.6, 2.6.1.67
   2-Oxoglutarate + L-Leucine ⇌ L-Glutamate + 4MOP  (cytosol)
   Genes: RN70_RS11190

15. L-leucine:NAD+ oxidoreductase(deaminating), EC 1.4.1.9
   H2O + NAD + L-Leucine ⇌ NADH + NH3 + H+ + 4MOP  (cytosol)
   Genes: RN70_RS02405

16. L-Valine:NAD+ oxidoreductase(deaminating), EC 1.4.1.-, 1.4.1.23, 1.4.1.9
   H2O + NAD + L-Valine ⇌ NADH + NH3 + H+ + 3-Methyl-2-oxobutanoate  (cytosol)
   Genes: RN70_RS02405

17. (2S,3S)-3-Hydroxy-2-methylbutanoyl-CoA hydro-liase, EC 4.2.1.17
   2-methyl-3-hydroxy-butyryl-CoA ⇌ H2O + Tiglyl-CoA  (cytosol)
   Genes: RN70_RS01600

Subsystem: Valine, leucine and isoleucine degradation